Thiamine diphosphate biosynthesis in Flavobacterium cerinum

Class: Cofactor biosynthesis. Proteins placed by automatic annotation (unreviewed entries).

Sub-pathway: 4-methyl-5-(2-phosphoethyl)-thiazole from 5-(2-hydroxyethyl)-4-methylthiazole
Step 1 of 1: hydroxyethylthiazole kinase (EC 2.7.1.50). Genes: thiM (EPI11_02545, A0A3S3QB72)
  5-(2-hydroxyethyl)-4-methylthiazole + ATP = 4-methyl-5-(2-phosphooxyethyl)-thiazole + ADP + H(+) [RHEA:24212]

Sub-pathway: thiamine phosphate from 4-amino-2-methyl-5-diphosphomethylpyrimidine and 4-methyl-5-(2-phosphoethyl)-thiazole
Step 1 of 1: thiamine phosphate synthase (EC 2.5.1.3). Genes: thiE (EPI11_02550, A0A3S3R2N7)
  2-[(2R,5Z)-2-carboxy-4-methylthiazol-5(2H)-ylidene]ethyl phosphate + 4-amino-2-methyl-5-(diphosphooxymethyl)pyrimidine + 2 H(+) = thiamine phosphate + CO2 + diphosphate [RHEA:47844]
  4-methyl-5-(2-phosphooxyethyl)-thiazole + 4-amino-2-methyl-5-(diphosphooxymethyl)pyrimidine + H(+) = thiamine phosphate + diphosphate [RHEA:22328]
  2-(2-carboxy-4-methylthiazol-5-yl)ethyl phosphate + 4-amino-2-methyl-5-(diphosphooxymethyl)pyrimidine + 2 H(+) = thiamine phosphate + CO2 + diphosphate [RHEA:47848]
Step 1 of 1: thiamine phosphate synthase (EC 2.5.1.3). Genes: thiE (EPI11_17715, A0A3S3QLH2)
  2-[(2R,5Z)-2-carboxy-4-methylthiazol-5(2H)-ylidene]ethyl phosphate + 4-amino-2-methyl-5-(diphosphooxymethyl)pyrimidine + 2 H(+) = thiamine phosphate + CO2 + diphosphate [RHEA:47844]
  2-(2-carboxy-4-methylthiazol-5-yl)ethyl phosphate + 4-amino-2-methyl-5-(diphosphooxymethyl)pyrimidine + 2 H(+) = thiamine phosphate + CO2 + diphosphate [RHEA:47848]
  4-methyl-5-(2-phosphooxyethyl)-thiazole + 4-amino-2-methyl-5-(diphosphooxymethyl)pyrimidine + H(+) = thiamine phosphate + diphosphate [RHEA:22328]

Sub-pathway: thiamine diphosphate from thiamine phosphate
Step 1 of 1: thiamine-phosphate kinase (EC 2.7.4.16). Genes: thiL (EPI11_11705, A0A3S3SDY1)
  thiamine phosphate + ATP = thiamine diphosphate + ADP [RHEA:15913]

Not placed at a step:
Member: phosphomethylpyrimidine synthase (EC 4.1.99.17). Genes: thiC (EPI11_17725, A0A444GLL9)
  5-amino-1-(5-phospho-beta-D-ribosyl)imidazole + S-adenosyl-L-methionine = 4-amino-2-methyl-5-(phosphooxymethyl)pyrimidine + CO + 5'-deoxyadenosine + formate + L-methionine + 3 H(+) [RHEA:24840]
Member: thiazole synthase (EC 2.8.1.10). Genes: thiG (EPI11_17710, A0A3S3RD49)
  [ThiS sulfur-carrier protein]-C-terminal-Gly-aminoethanethioate + 2-iminoacetate + 1-deoxy-D-xylulose 5-phosphate = [ThiS sulfur-carrier protein]-C-terminal Gly-Gly + 2-[(2R,5Z)-2-carboxy-4-methylthiazol-5(2H)-ylidene]ethyl phosphate + 2 H2O + H(+) [RHEA:26297]
Member: aminopyrimidine aminohydrolase (EC 3.5.99.2). Genes: tenA (EPI11_02560, A0A444HG38)
  4-amino-5-aminomethyl-2-methylpyrimidine + H2O = 4-amino-5-hydroxymethyl-2-methylpyrimidine + NH4(+) [RHEA:31799]
  thiamine + H2O = 5-(2-hydroxyethyl)-4-methylthiazole + 4-amino-5-hydroxymethyl-2-methylpyrimidine + H(+) [RHEA:17509]
